Organism: Cardamine hirsuta
Source: MapMan bin assignment (PLAZA 5.0)

Genes assigned to this bin (2):
- CARHR234720
- CARHR268150

MapMan bin: Amino acid metabolism > biosynthesis > shikimate family > tryptophan > tryptophan synthase heterodimer > subunit beta
Identifier: 4.1.5.3.5.2
Parent bin: Amino acid metabolism > biosynthesis > shikimate family > tryptophan > tryptophan synthase heterodimer
